5-phospho-alpha-D-ribose 1-diphosphate biosynthesis in Bacillus swezeyi

Class: Metabolic intermediate biosynthesis. Proteins placed by automatic annotation (unreviewed entries).

Sub-pathway: 5-phospho-alpha-D-ribose 1-diphosphate from D-ribose 5-phosphate (route I)
Step 1 of 1: ribose-phosphate diphosphokinase (EC 2.7.6.1). Genes: prs (BW143_05855, A0A1R1QTD2)
  D-ribose 5-phosphate + ATP = 5-phospho-alpha-D-ribose 1-diphosphate + AMP + H(+) [RHEA:15609]

Not placed at a step:
Member: phosphopentomutase (EC 5.4.2.7). Genes: deoB (BW143_15640, A0A1R1QG17)
  alpha-D-ribose 1-phosphate = D-ribose 5-phosphate [RHEA:18793]
  2-deoxy-alpha-D-ribose 1-phosphate = 2-deoxy-D-ribose 5-phosphate [RHEA:27658]
